Organism: Coffea canephora. Proteins placed by automatic annotation (unreviewed entries).

Sub-pathway: acetoacetate from (S)-3-hydroxy-3-methylglutaryl-CoA
Step 1 of 1: hydroxymethylglutaryl-CoA lyase (EC 4.1.3.4). Genes: GSCOC_T00022878001 (A0A068UD90), GSCOC_T00030001001 (A0A068UMV5), GSCOC_T00000521001 (A0A068VLX1)
  (3S)-3-hydroxy-3-methylglutaryl-CoA = acetoacetate + acetyl-CoA [RHEA:24404]

Pathway: (S)-3-hydroxy-3-methylglutaryl-CoA degradation (metabolic intermediate metabolism) in Coffea canephora.
